Lipoprotein biosynthesis (diacylglyceryl transfer) in Liquorilactobacillus ghanensis DSM 18630

Class: Protein modification. Proteins placed by automatic annotation (unreviewed entries).

Member: phosphatidylglycerol--prolipoprotein diacylglyceryl transferase (EC 2.5.1.145). Genes: lgt (FC89_GL000710, A0A0R1VL46)
  L-cysteinyl-[prolipoprotein] + a 1,2-diacyl-sn-glycero-3-phospho-(1'-sn-glycerol) = an S-1,2-diacyl-sn-glyceryl-L-cysteinyl-[prolipoprotein] + sn-glycerol 1-phosphate + H(+) [RHEA:56712]
